# Nutrient uptake > nitrogen assimilation > glutamate deamination > glutamate dehydrogenase

Organism: Oryza alta
Source: MapMan bin assignment (PLAZA 5.0)

Genes assigned to this bin (10):
- GWHGAZTO003391
- GWHGAZTO019807
- GWHGAZTO027090
- GWHGAZTO030730
- GWHGAZTO055751
- GWHGAZTO055752
- GWHGAZTO071470
- GWHGAZTO076969
- GWHGAZTO076970
- GWHGAZTO080382

Identifier: 25.1.5.1
Parent bin: Nutrient uptake > nitrogen assimilation > glutamate deamination
